One subsystem of AGORA2 Pseudomonas stutzeri ATCC 17588 LMG 11199, a genome-scale metabolic model of Pseudomonas stutzeri ATCC 17588 LMG 11199, version 2.01: 8 reactions and 9 genes.
Reactions are grouped by the subsystem they have in other AGORA2 strains.

1. (5-Glutamyl)-peptide:amino-acid 5-glutamyltransferase, EC 2.3.2.2
   L-3-Cyanoalanine + L-glutamate + H+ ⇌ gamma-Glutamyl-beta-cyanoalanine + H2O  (cytoplasm)
   Genes: Psudomonas_stutzeri_ATCC_17588_LMG_11199__.RAST.CDS.274

2. (5-Glutamyl)-peptide:amino-acid 5-glutamyltransferase, EC 2.3.2.2
   L-3-Cyanoalanine + L-glutamate + 2 H+ → gamma-Glutamyl-3-aminopropiononitrile + CO2 + H2O  (cytoplasm)
   Genes: Psudomonas_stutzeri_ATCC_17588_LMG_11199__.RAST.CDS.274

3. Alanyl Aminopeptidase (Cys-Gly), EC 3.4.11.1, 3.4.11.2, 3.4.11.23, 3.4.13.-, 3.4.13.18
   L-cysteinylglycine + H2O → L-cysteine + Glycine  (cytoplasm)
   Genes: Psudomonas_stutzeri_ATCC_17588_LMG_11199__.RAST.CDS.1101 or Psudomonas_stutzeri_ATCC_17588_LMG_11199__.RAST.CDS.2018 or Psudomonas_stutzeri_ATCC_17588_LMG_11199__.RAST.CDS.2699

4. Gamma-Glutamylcysteine Synthetase, EC 6.3.2.2
   ATP + L-cysteine + L-glutamate → ADP + gamma-L-Glutamyl-L-cysteine + H+ + phosphate  (cytoplasm)

5. Glutathione Synthetase, EC 6.3.2.3
   ATP + gamma-L-Glutamyl-L-cysteine + Glycine → ADP + Reduced glutathione + H+ + phosphate  (cytoplasm)
   Genes: Psudomonas_stutzeri_ATCC_17588_LMG_11199__.RAST.CDS.326

6. Glutathione Peroxidase, EC 1.11.1.9
   2 Reduced glutathione + Hydrogen peroxide → Oxidized glutathione + 2 H2O  (cytoplasm)
   Genes: Psudomonas_stutzeri_ATCC_17588_LMG_11199__.RAST.CDS.2563 or Psudomonas_stutzeri_ATCC_17588_LMG_11199__.RAST.CDS.1547 or Psudomonas_stutzeri_ATCC_17588_LMG_11199__.RAST.CDS.1263

7. glutathione disulfide reductase, EC 1.8.1.7
   2 Reduced glutathione + NADP+ ⇌ Oxidized glutathione + H+ + NADPH  (cytoplasm)
   Genes: Psudomonas_stutzeri_ATCC_17588_LMG_11199__.RAST.CDS.3240

8. Gamma-glutamyltransferase, EC 2.3.2.2
   L-cysteinylglycine + L-glutamate → Reduced glutathione + H2O  (cytoplasm)
   Genes: Psudomonas_stutzeri_ATCC_17588_LMG_11199__.RAST.CDS.274

Subsystem: Glutathione metabolism